Organism: Lonicera japonica
Source: MapMan bin assignment (PLAZA 5.0)

Tyrosine aminotransferase (1):
Lj1C838T10

4-hydroxyphenylpyruvate dioxygenase (1):
Lj8C8T1

Homogentisate phytyltransferase (1):
Lju50A8G4

MPBQ-methyltransferase (2):
Lj2A1162G33, Lj1A56T64

Cyclase (3):
Lj7A704G80, Lj7A704G81, Lj8C588T0

Methyltransferase (1):
Lj3A883G46

Phytol kinase (3):
Lj1A130T36, Lj2A1088T45, Lj2A25T40

Phytyl-phosphate kinase (2):
Lj8A146G72 Lj1A824T64

MapMan bin: Redox homeostasis > tocopherol biosynthesis
Identifier: 10.6
Parent bin: Redox homeostasis
Child terms with annotated genes: Redox homeostasis > tocopherol biosynthesis > tyrosine aminotransferase (1); Redox homeostasis > tocopherol biosynthesis > 4-hydroxyphenylpyruvate dioxygenase (HPPD) (1); Redox homeostasis > tocopherol biosynthesis > homogentisate phytyltransferase (VTE2/HPT) (1); Redox homeostasis > tocopherol biosynthesis > MPBQ-methyltransferase (VTE3) (2); Redox homeostasis > tocopherol biosynthesis > tocopherol cyclase (VTE1/TC) (3); Redox homeostasis > tocopherol biosynthesis > gamma-tocopherol methyltransferase (VTE4/TMT) (1); Redox homeostasis > tocopherol biosynthesis > phytol kinase (VTE5) (3); Redox homeostasis > tocopherol biosynthesis > phytyl-phosphate kinase (VTE6) (2)
